# Integrated stress response (ISR) signaling pathway - Scrofimicrobium appendicitidis
KEGG pathway sapp04156
Organism: Scrofimicrobium appendicitidis (Prokaryotes > Bacteria > Actinomycetota > Scrofimicrobium)
Genes are placed on KEGG's reference pathway by orthology. The organism may not use every step.
Only part of this genome's gene assignments is listed here.
Class: Cellular Processes > Cell growth and death

Genes
dnaK (SAC06_01420): molecular chaperone DnaK [K04043]
groL (SAC06_01560): chaperonin GroEL [K04077; EC 5.6.1.7]
